Reactions with no subsystem in Bacillus licheniformis ERR2221106
Subsystem of AGORA2 Bacillus licheniformis ERR2221106, a genome-scale metabolic model of Bacillus licheniformis ERR2221106, version 2.01. It holds 22 reactions and 37 genes.

1. ATP synthase (four protons for one ATP) (ATPS4), EC 3.6.3.14
   ADP [cytosol] + 4 H+ [extracellular space] + phosphate [cytosol] → ATP [cytosol] + H2O [cytosol] + 3 H+ [cytosol]
   Genes: ERR2221106.contigs.RAST.CDS.3034 and ERR2221106.contigs.RAST.CDS.3036 and unknown gene and ERR2221106.contigs.RAST.CDS.3028 and ERR2221106.contigs.RAST.CDS.3035 and unknown genes and ERR2221106.contigs.RAST.CDS.3033 and ERR2221106.contigs.RAST.CDS.3032

2. cytochrome oxidase bd (ubiquinol-8: 2 protons) (CYTBD), EC 1.10.3.14
   2 H+ [cytosol] + 0.5 O2 [cytosol] + Ubiquinol-8 [cytosol] → H2O [cytosol] + 2 H+ [extracellular space] + Ubiquinone-8 [cytosol]
   Genes: ((ERR2221106.contigs.RAST.CDS.2829 or ERR2221106.contigs.RAST.CDS.4517) and (ERR2221106.contigs.RAST.CDS.4516 or ERR2221106.contigs.RAST.CDS.2828)) or unknown genes and ERR2221106.contigs.RAST.CDS.4273 and unknown genes and ERR2221106.contigs.RAST.CDS.2831 and unknown genes and ERR2221106.contigs.RAST.CDS.2830)

3. menaquinol oxidase (7:2 protons) (CYTB_B3), EC 1.10.3.12
   4 H+ [cytosol] + Menaquinol 7 [cytosol] + 0.5 O2 [cytosol] → H2O [cytosol] + 4 H+ [extracellular space] + Menaquinone 7 [cytosol]
   Genes: ERR2221106.contigs.RAST.CDS.2918 and ERR2221106.contigs.RAST.CDS.2917 and ERR2221106.contigs.RAST.CDS.2919 and ERR2221106.contigs.RAST.CDS.2920

4. Cytochrome-c reductase (menaquinol 7: 3 protons) (CYOR3), EC 1.10.2.2
   2 Ferricytochrome c [cytosol] + H+ [cytosol] + Menaquinol 7 [cytosol] ⇌ 2 Ferrocytochrome C [cytosol] + 3 H+ [extracellular space] + Menaquinone 7 [cytosol]
   Genes: ERR2221106.contigs.RAST.CDS.1430 and ERR2221106.contigs.RAST.CDS.1431 and ERR2221106.contigs.RAST.CDS.1429

5. cytochrome-c oxidase (2 protons) (CYO1b), EC 1.9.3.1
   2 Ferrocytochrome C + 2 H+ + 0.5 O2 → 2 Ferricytochrome c + H2O  (cytosol)
   Genes: ERR2221106.contigs.RAST.CDS.3491 or ERR2221106.contigs.RAST.CDS.3488 or ERR2221106.contigs.RAST.CDS.3490 or ERR2221106.contigs.RAST.CDS.3489

6. cytochrome-c oxidase (H+/e- = 2) (CYOO3), EC 1.9.3.1
   2 Ferrocytochrome C [cytosol] + 6 H+ [cytosol] + 0.5 O2 [cytosol] → 2 Ferricytochrome c [cytosol] + H2O [cytosol] + 4 H+ [extracellular space]
   Genes: ERR2221106.contigs.RAST.CDS.3491 and ERR2221106.contigs.RAST.CDS.3488 and ERR2221106.contigs.RAST.CDS.3489 and ERR2221106.contigs.RAST.CDS.3490

7. FMNH2-dependent monooxygenase (FDMO), EC 1.14.14.5
   Reduced FMN + Isethionic acid + O2 → FMN + glycolaldehyde + H2O + H+ + Sulfite  (cytosol)
   Genes: ERR2221106.contigs.RAST.CDS.921

8. FMNH2-dependent monooxygenase (methanesulfonate) (FDMO2), EC 1.14.14.34, 1.14.14.5, 1.14.14.
   Reduced FMN + methanesulfonate + O2 → formaldehyde + FMN + H2O + H+ + Sulfite  (cytosol)
   Genes: ERR2221106.contigs.RAST.CDS.921

9. FMNH2-dependent monooxygenase (ethanesulfonate) (FDMO3)
   ethanesulfonate + Reduced FMN + O2 → Acetaldehyde + FMN + H2O + H+ + Sulfite  (cytosol)
   Genes: ERR2221106.contigs.RAST.CDS.921

10. FMNH2-dependent monooxygenase (butanesulfonate) (FDMO4), EC 1.14.14.5
   butanesulfonate + Reduced FMN + O2 → Butanal + FMN + H2O + H+ + Sulfite  (cytosol)
   Genes: ERR2221106.contigs.RAST.CDS.921

11. FMN-dependent monooxygenase (hexanesulfonate) (FDMO5)
   Reduced FMN + hexanesulfonate + O2 → FMN + H2O + H+ + hexanal + Sulfite  (cytosol)
   Genes: ERR2221106.contigs.RAST.CDS.921

12. FMNH2-dependent monooxygenase (sulfoacetate) (FDMO6)
   Reduced FMN + O2 + sulfoacetate → FMN + glyoxylate + H2O + H+ + Sulfite  (cytosol)
   Genes: ERR2221106.contigs.RAST.CDS.921

13. hydrogenase (ubiquinone-8: 2 protons) (HYD1), EC 1.12.99.6
   Hydrogen [cytosol] + 2 H+ [cytosol] + Ubiquinone-8 [cytosol] → 2 H+ [extracellular space] + Ubiquinol-8 [cytosol]
   Genes: unknown genes and (ERR2221106.contigs.RAST.CDS.2828 or ERR2221106.contigs.RAST.CDS.4516) and unknown gene

14. NADH dehydrogenase (ubiquinone-8 ) (NADH5), EC 1.6.5.3
   H+ + NADH + Ubiquinone-8 → NAD+ + Ubiquinol-8  (cytosol)
   Genes: (ERR2221106.contigs.RAST.CDS.423 or ERR2221106.contigs.RAST.CDS.1866 or ERR2221106.contigs.RAST.CDS.1876) or ERR2221106.contigs.RAST.CDS.2319

15. NADH dehydrogenase (demethylmenaquinone-8 & 0 protons) (NADH9), EC 1.6.5.3
   2-Demethylmenaquinone 8 + H+ + NADH → 2-Demethylmenaquinol 8 + NAD+  (cytosol)
   Genes: (ERR2221106.contigs.RAST.CDS.1866 or ERR2221106.contigs.RAST.CDS.423 or ERR2221106.contigs.RAST.CDS.1876) or ERR2221106.contigs.RAST.CDS.2319

16. Nitrate reductase (Ubiquinol-8) (NO3R1), EC 1.7.99.4
   2 H+ [cytosol] + Nitrate [cytosol] + Ubiquinol-8 [cytosol] → H2O [cytosol] + 2 H+ [extracellular space] + Nitrite [cytosol] + Ubiquinone-8 [cytosol]
   Genes: ERR2221106.contigs.RAST.CDS.761 or (ERR2221106.contigs.RAST.CDS.358 and ERR2221106.contigs.RAST.CDS.357 and ERR2221106.contigs.RAST.CDS.355 and ERR2221106.contigs.RAST.CDS.356)

17. nitrite Reductase (NADH) (NTRIR2x), EC 1.7.1.15
   5 H+ + 3 NADH + Nitrite → 2 H2O + 3 NAD+ + Ammonium  (cytosol)
   Genes: (ERR2221106.contigs.RAST.CDS.760 or ERR2221106.contigs.RAST.CDS.762) and ERR2221106.contigs.RAST.CDS.761 and ERR2221106.contigs.RAST.CDS.763

18. Nitrite reductase (NADP) (NTRIR2y), EC 1.7.1.4
   5 H+ + 3 NADPH + Nitrite → 2 H2O + 3 NADP+ + Ammonium  (cytosol)
   Genes: (ERR2221106.contigs.RAST.CDS.762 or ERR2221106.contigs.RAST.CDS.760) or ERR2221106.contigs.RAST.CDS.763

19. cytochrome oxidase bd (menaquinol-8: 2 protons) (CYTBD2), EC 1.10.3.12
   2 H+ [cytosol] + Menaquinol 8 [cytosol] + 0.5 O2 [cytosol] → H2O [cytosol] + 2 H+ [extracellular space] + Menaquinone 8 [cytosol]
   Genes: (ERR2221106.contigs.RAST.CDS.4516 or ERR2221106.contigs.RAST.CDS.2828) or (ERR2221106.contigs.RAST.CDS.2829 or ERR2221106.contigs.RAST.CDS.4517) or ERR2221106.contigs.RAST.CDS.4273

20. NADH dehydrogenase (menaquinone-8 & 0 protons) (NADH10), EC 1.6.5.3
   H+ + Menaquinone 8 + NADH → Menaquinol 8 + NAD+  (cytosol)
   Genes: (ERR2221106.contigs.RAST.CDS.1866 or ERR2221106.contigs.RAST.CDS.423 or ERR2221106.contigs.RAST.CDS.1876) or ERR2221106.contigs.RAST.CDS.2319

21. Nitrate reductase (Menaquinol-8) (NO3R2), EC 1.7.99.4
   2 H+ [cytosol] + Menaquinol 8 [cytosol] + Nitrate [cytosol] → H2O [cytosol] + 2 H+ [extracellular space] + Menaquinone 8 [cytosol] + Nitrite [cytosol]
   Genes: (ERR2221106.contigs.RAST.CDS.762 or ERR2221106.contigs.RAST.CDS.760) or ERR2221106.contigs.RAST.CDS.761 or (ERR2221106.contigs.RAST.CDS.356 and ERR2221106.contigs.RAST.CDS.357 and ERR2221106.contigs.RAST.CDS.355 and ERR2221106.contigs.RAST.CDS.358)

22. bio1
   0.0030965 10-Formyltetrahydrofolate + 0.0030965 2-Demethylmenaquinone 8 + 0.0030965 5-Methyltetrahydrofolate + 0.0030965 acyl carrier protein + 0.025011 Peptidoglycan polymer (n subunits) + 0.0030965 Adenosylcobalamin + 0.42793 L-alanine + 0.0030965 S-Adenosyl-L-methionine + 0.2467 L-arginine + 0.20083 L-asparagine + 0.20083 L-aspartate + 40.1102 ATP + 0.0030965 calcium(2+) + 0.0030965 Chloride + 0.010648 cardiolipin (tetraoctadecanoyl, n-C18:0) + 0.010648 cardiolipin (14-methyl-hexadecanoyl, anteiso-C17) + 0.010648 cardiolipin (15-methyl-hexadecanoyl, iso-C17) + 0.0030965 CoA + 0.0030965 Co2+ + 0.084104 CTP + 0.0030965 Cu2+ + 0.076147 L-cysteine + 0.017346 dATP + 0.014697 dCTP + 0.014697 dGTP + DNA replication + 0.017346 dTTP + 0.0030965 FAD + 0.0030965 Fe2+ + 0.0030965 Fe3+ + 0.21909 L-glutamine + 0.21909 L-glutamate + 0.50987 Glycine + 0.001806 glycerol teichoic acid (n=45), linked, unsubstituted + 0.001806 glycerol teichoic acid (n=45), linked, D-ala substituted + 0.001806 glycerol teichoic acid (n=45), linked, glucose substituted + 0.0030965 Reduced glutathione + 0.13541 GTP + 35.5403 H2O + 0.079264 L-histidine + 0.2418 L-isoleucine + 0.0030965 potassium + 0.37539 L-leucine + 0.28544 L-lysine + 0.1278 L-methionine + 0.0030965 magnesium + 0.0030965 Mn2+ + 0.0030965 Menaquinone 8 + 0.0030965 NAD+ + 0.0030965 NADP+ + 0.010648 phosphatidylethanolamine (dioctadecanoyl, n-C18:0) + 0.010648 Phosphatidylethanolamine (14-methyl-hexadecanoyl, anteiso-C17) + 0.010648 Phosphatidylethanolamine (15-methyl-hexadecanoyl, iso-C17) + 0.010648 Phosphatidylglycerol (dioctadecanoyl, n-C18:0) + 0.010648 Phosphatidylglycerol (14-methyl-hexadecanoyl, anteiso-C17) + 0.010648 Phosphatidylglycerol (15-methyl-hexadecanoyl, iso-C17) + 0.15452 L-phenylalanine + 0.0030965 Protoheme + 0.18435 L-proline + Protein biosynthesis + 0.0030965 Putrescine + 0.0030965 Pyridoxal 5-phosphate + 0.0030965 Ubiquinone-8 + 0.0030965 Riboflavin + RNA transcription + 0.17946 L-serine + 0.0030965 Siroheme + 0.0030965 sulfate + 0.0030965 Spermidine + 0.001885 minor teichoic acid (acetylgalactosamine glucose phosphate, n=30) + 0.001806 teichuronic acid (GlcA + GalNac, 45 repeating unit) + 0.0030965 5,6,7,8-Tetrahydrofolate + 0.0030965 Thiamine diphosphate + 0.21107 L-threonine + 0.047202 L-tryptophan + 0.12068 L-tyrosine + 0.025011 Undecaprenyl diphosphate + 0.001806 UDP-D-glucuronate + 0.090832 UTP + 0.35223 L-valine + 0.0030965 Zinc → 0.025011 Peptidoglycan polymer (n-1 subunits) + 40 ADP + 0.0030965 apoprotein + Produced biomass + 0.0030965 Cobinamide + 0.0030965 5,6-Dimethylbenzimidazole + 40 H+ + 39.9969 phosphate + 0.4846 Diphosphate  (cytosol)